# Protein biosynthesis > ribosome biogenesis > large ribosomal subunit (LSU) > LSU proteome > component RPL27a

Organism: Carica papaya
Source: MapMan bin assignment (PLAZA 5.0)

Genes assigned to this bin (2):
- Cpa.g.sc110.8
- Cpa.g.sc33.14

Identifier: 17.1.2.1.28
Parent bin: Protein biosynthesis > ribosome biogenesis > large ribosomal subunit (LSU) > LSU proteome
